Organism: Fusarium pseudocircinatum. Proteins placed by automatic annotation (unreviewed entries).

Sub-pathway: FMN from riboflavin (ATP route)
Step 1 of 1: riboflavin kinase (EC 2.7.1.26). Genes: FPCIR_6635 (A0A8H5LES1), FPCIR_2733 (A0A8H5PM17)
  riboflavin + ATP = FMN + ADP + H(+) [RHEA:14357]

Pathway: FMN biosynthesis (cofactor biosynthesis) in Fusarium pseudocircinatum.
